CMP-3-deoxy-D-manno-octulosonate biosynthesis in Mucilaginibacter polytrichastri

Class: Nucleotide-sugar biosynthesis. Proteins placed by automatic annotation (unreviewed entries).

Sub-pathway: CMP-3-deoxy-D-manno-octulosonate from 3-deoxy-D-manno-octulosonate and CTP
Step 1 of 1: 3-deoxy-manno-octulosonate cytidylyltransferase (EC 2.7.7.38). Genes: kdsB (RG47T_0946, A0A1Q5ZUR1)
  3-deoxy-alpha-D-manno-oct-2-ulosonate + CTP = CMP-3-deoxy-beta-D-manno-octulosonate + diphosphate [RHEA:23448]
